A KEGG organism pathway
Organism: Pimelobacter simplex (Prokaryotes > Bacteria > Actinomycetota > Pimelobacter)
Derived from the reference map by orthology, which does not show that the pathway is active here.

## Reactions
- 5-Oxoproline => L-Glutamate. ATP + 5-Oxoproline + 2 H2O <=> ADP + Orthophosphate + L-Glutamate (R00251, EC 3.5.2.9). Catalysed by 5-oxoprolinase (ATP-hydrolysing) subunit A: KR76_10635.
- Glutathione => Glutathione disulfide. Hydrogen peroxide + 2 Glutathione <=> Glutathione disulfide + 2 H2O (R00274, EC 1.11.1.9). Catalysed by glutathione peroxidase: KR76_00565.
- Glutathione => Cys-Gly + L-Glutamate. Glutathione + H2O <=> Cys-Gly + L-Glutamate (R00494, EC 3.4.19.13). Catalysed by gamma-glutamyltranspeptidase / glutathione hydrolase: KR76_07720.
- Glutathione + L-Amino acid => (5-L-Glutamyl)-L-amino acid + Cys-Gly. Glutathione + L-Amino acid <=> Cys-Gly + (5-L-Glutamyl)-L-amino acid (R01262, EC 2.3.2.2). Catalysed by gamma-glutamyltranspeptidase / glutathione hydrolase: KR76_07720.
- R-S-Glutathione => R-S-Cysteinylglycine + L-Glutamate. R-S-Glutathione + H2O <=> R-S-Cysteinylglycine + L-Glutamate (R03916, EC 2.3.2.2). Catalysed by gamma-glutamyltranspeptidase / glutathione hydrolase: KR76_07720.
- NADP+ => NADPH. Isocitrate + NADP+ <=> 2-Oxoglutarate + CO2 + NADPH + H+ (R00267, EC 1.1.1.42). Catalysed by isocitrate dehydrogenase: KR76_07035.
- NADP+ => NADPH. 6-Phospho-D-gluconate + NADP+ <=> D-Ribulose 5-phosphate + CO2 + NADPH + H+ (R01528, EC 1.1.1.44). Catalysed by 6-phosphogluconate dehydrogenase: KR76_00015.

Name of this pathway: Glutathione metabolism - Pimelobacter simplex
KEGG pathway psim00480
Class: Metabolism > Metabolism of other amino acids
